Coenzyme A biosynthesis in Neotamlana sedimentorum

Class: Cofactor biosynthesis. Proteins placed by automatic annotation (unreviewed entries).

Sub-pathway: CoA from (R)-pantothenate
Step 1 of 5: pantothenate kinase (EC 2.7.1.33). Genes: coaX (PW52_12360, A0A0D7W8W0)
  (R)-pantothenate + ATP = (R)-4'-phosphopantothenate + ADP + H(+) [RHEA:16373]
Step 3 of 5: phosphopantothenoylcysteine decarboxylase (EC 4.1.1.36); phosphopantothenate--cysteine ligase (CTP) (EC 6.3.2.5). Genes: coaBC (PW52_07455, A0A0D7WCW5)
  N-[(R)-4-phosphopantothenoyl]-L-cysteine + H(+) = (R)-4'-phosphopantetheine + CO2 [RHEA:16793]
  (R)-4'-phosphopantothenate + L-cysteine + CTP = N-[(R)-4-phosphopantothenoyl]-L-cysteine + CMP + diphosphate + H(+) [RHEA:19397]
Step 4 of 5: pantetheine-phosphate adenylyltransferase (EC 2.7.7.3). Genes: coaD (PW52_01380, A0A0D7WDE8)
  (R)-4'-phosphopantetheine + ATP + H(+) = 3'-dephospho-CoA + diphosphate [RHEA:19801]
Step 5 of 5: dephospho-CoA kinase (EC 2.7.1.24). Genes: coaE (PW52_07425, A0A0D7WCV9)
  3'-dephospho-CoA + ATP = ADP + CoA + H(+) [RHEA:18245]
